L-homocysteine biosynthesis in Thyridium curvatum

Class: Amino-acid biosynthesis. Proteins placed by automatic annotation (unreviewed entries).

Sub-pathway: L-homocysteine from S-adenosyl-L-homocysteine
Step 1 of 1: adenosylhomocysteinase (EC 3.13.2.1). Genes: E0L32_007736 (A0A507ALM5)
  S-adenosyl-L-homocysteine + H2O = L-homocysteine + adenosine [RHEA:21708]
